A KEGG organism pathway
Organism: Borreliella carolinensis (Prokaryotes > Bacteria > Spirochaetota > Borreliella)
Derived from the reference map by orthology, which does not show that the pathway is active here.

Reactions
- Carbamoyl phosphate => L-Citrulline. Carbamoyl phosphate + L-Ornithine <=> Orthophosphate + L-Citrulline (R01398, EC 2.1.3.3). Catalysed by ornithine carbamoyltransferase: argF (QIA18_04550).
- L-Arginine <=> L-Citrulline. L-Arginine + H2O <=> L-Citrulline + Ammonia (R00552, EC 3.5.3.6). Catalysed by arginine deiminase: arcA (QIA18_04545).

Name of this pathway: Arginine biosynthesis - Borreliella carolinensis
KEGG pathway bcaz00220
Class: Metabolism > Amino acid metabolism
